Organism: Zea mays
Source: MapMan bin assignment (PLAZA 5.0)

1-aminocyclopropane-1-carboxylate (ACC) synthase (3):
LOC103646045, LOC100217270, LOC100279981

1-aminocyclopropane-1-carboxylate (ACC) oxidase (6):
- LOC100280566 (1-aminocyclopropane-1-carboxylate oxidase)
- LOC100382364 (uncharacterized LOC100382364)
- LOC542137 (ACC oxidase20)
- LOC100273458 (uncharacterized LOC100273458)
- LOC103641391 (1-aminocyclopropane-1-carboxylate oxidase)
- LOC542136 (acc oxidase)

Regulatory substrate adaptor of CUL3-BTB E3 ubiquitin ligase (5):
LOC100279911, LOC100281454, LOC100501097, LOC103634507, Zm00001eb396900

MapMan bin: Phytohormone action > ethylene > biosynthesis
Identifier: 11.5.1
Parent bin: Phytohormone action > ethylene
Child terms with annotated genes: Phytohormone action > ethylene > biosynthesis > 1-aminocyclopropane-1-carboxylate (ACC) synthase (3); Phytohormone action > ethylene > biosynthesis > 1-aminocyclopropane-1-carboxylate (ACC) oxidase (6); Phytohormone action > ethylene > biosynthesis > regulatory substrate adaptor of CUL3-BTB E3 ubiquitin ligase (ETO) (5)
